Organism: Erigeron canadensis
Source: MapMan bin assignment (PLAZA 5.0)

Genes assigned to this bin (2):
- ECA232G1949
- ECA234G2323

MapMan bin: Cellular respiration > pyruvate oxidation > mitochondrial pyruvate dehydrogenase complex > component E2
Identifier: 2.2.1.2
Parent bin: Cellular respiration > pyruvate oxidation > mitochondrial pyruvate dehydrogenase complex
